Pathway: Arginine and proline metabolism - Nitrosomonas communis
KEGG pathway nco00330
Organism: Nitrosomonas communis (Prokaryotes > Bacteria > Betaproteobacteria > Nitrosomonas)
Derived from the reference map by orthology, which does not show that the pathway is active here.
Class: Metabolism > Amino acid metabolism

Proline biosynthesis, glutamate => proline (module M00015, complete in this genome):
(1) L-Glutamate => L-Glutamyl 5-phosphate. ATP + L-Glutamate <=> ADP + L-Glutamyl 5-phosphate (R00239, EC 2.7.2.11). Catalysed by glutamate 5-kinase: AAW31_02900.
(2) L-Glutamyl 5-phosphate => L-Glutamate 5-semialdehyde. L-Glutamate 5-semialdehyde + Orthophosphate + NADP+ <=> L-Glutamyl 5-phosphate + NADPH + H+ (R03313, EC 1.2.1.41). Catalysed by glutamate-5-semialdehyde dehydrogenase: AAW31_14315.
(3) L-Glutamate 5-semialdehyde <=> (S)-1-Pyrroline-5-carboxylate. L-Glutamate 5-semialdehyde <=> (S)-1-Pyrroline-5-carboxylate + H2O (R03314). Non-enzymatic.
(4) (S)-1-Pyrroline-5-carboxylate <=> L-Proline. L-Proline + NADP+ <=> (S)-1-Pyrroline-5-carboxylate + NADPH + H+ (R01251, EC 1.5.1.2). Catalysed by pyrroline-5-carboxylate reductase: AAW31_06415.

Polyamine biosynthesis, arginine => ornithine => putrescine (module M00134, complete in this genome):
(1) L-Arginine => L-Ornithine. L-Arginine + H2O <=> L-Ornithine + Urea (R00551, EC 3.5.3.1). Catalysed by arginase: AAW31_16865.
(2) L-Ornithine => Putrescine. L-Ornithine <=> Putrescine + CO2 (R00670, EC 4.1.1.17). Catalysed by ornithine decarboxylase: AAW31_08850.

Proline degradation, proline => glutamate (module M00970, complete in this genome):
(1) L-Proline => (S)-1-Pyrroline-5-carboxylate. L-Proline + Quinone <=> (S)-1-Pyrroline-5-carboxylate + Hydroquinone (R01253, EC 1.5.5.2). Catalysed by RHH-type transcriptional regulator, proline utilization regulon repressor / proline dehydrogenase / delta 1-pyrroline-5-carboxylate dehydrogenase: AAW31_13055.
(2) (S)-1-Pyrroline-5-carboxylate <=> L-Glutamate 5-semialdehyde. L-Glutamate 5-semialdehyde <=> (S)-1-Pyrroline-5-carboxylate + H2O (R03314). Non-enzymatic.
(3) L-Glutamate 5-semialdehyde => L-Glutamate. L-Glutamate 5-semialdehyde + NADP+ + H2O <=> L-Glutamate + NADPH + H+ (R13148, EC 1.2.1.88). Catalysed by RHH-type transcriptional regulator, proline utilization regulon repressor / proline dehydrogenase / delta 1-pyrroline-5-carboxylate dehydrogenase: AAW31_13055.

Proline metabolism (module M00972, partly present):
(1) L-Ornithine <=> L-Glutamate 5-semialdehyde. L-Ornithine + 2-Oxoglutarate <=> L-Glutamate 5-semialdehyde + L-Glutamate (R00667, EC 2.6.1.13). Catalysed by ornithine--oxo-acid transaminase: AAW31_00845.
(2) L-Glutamate 5-semialdehyde <=> (S)-1-Pyrroline-5-carboxylate. L-Glutamate 5-semialdehyde <=> (S)-1-Pyrroline-5-carboxylate + H2O (R03314). Non-enzymatic.
(3) (S)-1-Pyrroline-5-carboxylate <=> L-Proline. L-Proline + NAD+ <=> (S)-1-Pyrroline-5-carboxylate + NADH + H+ (R01248, EC 1.5.1.2). Catalysed by pyrroline-5-carboxylate reductase: AAW31_06415. Alternatively: Reaction R01251 (AAW31_06415), as in step 4 of module M00015.
(4) L-Proline => (S)-1-Pyrroline-5-carboxylate. Reaction R01253 (AAW31_13055), as in step 1 of module M00970.

Further reactions:
L-Arginine => Agmatine. L-Arginine <=> Agmatine + CO2 (R00566, EC 4.1.1.19). Catalysed by arginine decarboxylase: AAW31_03560.
4-Guanidinobutanamide => 4-Guanidinobutanoate. 4-Guanidinobutanamide + H2O <=> 4-Guanidinobutanoate + Ammonia (R03180, EC 3.5.1.4). Catalysed by amidase: AAW31_07565.
L-Glutamate 5-semialdehyde => L-Glutamate. L-Glutamate 5-semialdehyde + NAD+ + H2O <=> L-Glutamate + NADH + H+ (R00245, EC 1.2.1.88). Catalysed by RHH-type transcriptional regulator, proline utilization regulon repressor / proline dehydrogenase / delta 1-pyrroline-5-carboxylate dehydrogenase: AAW31_13055.
(S)-1-Pyrroline-5-carboxylate => L-Glutamate. (S)-1-Pyrroline-5-carboxylate + NAD+ + 2 H2O <=> L-Glutamate + NADH + H+ (R00707, EC 1.2.1.88). Catalysed by RHH-type transcriptional regulator, proline utilization regulon repressor / proline dehydrogenase / delta 1-pyrroline-5-carboxylate dehydrogenase: AAW31_13055.
L-1-Pyrroline-3-hydroxy-5-carboxylate => Hydroxyproline. Hydroxyproline + NAD+ <=> L-1-Pyrroline-3-hydroxy-5-carboxylate + NADH + H+ (R03291, EC 1.5.1.2). Catalysed by pyrroline-5-carboxylate reductase: AAW31_06415.
L-1-Pyrroline-3-hydroxy-5-carboxylate => Hydroxyproline. Hydroxyproline + NADP+ <=> L-1-Pyrroline-3-hydroxy-5-carboxylate + NADPH + H+ (R03293, EC 1.5.1.2). Catalysed by pyrroline-5-carboxylate reductase: AAW31_06415.
L-4-Hydroxyglutamate semialdehyde => L-erythro-4-Hydroxyglutamate. L-erythro-4-Hydroxyglutamate + NADH + H+ <=> L-4-Hydroxyglutamate semialdehyde + NAD+ + H2O (R05051, EC 1.2.1.88). Catalysed by RHH-type transcriptional regulator, proline utilization regulon repressor / proline dehydrogenase / delta 1-pyrroline-5-carboxylate dehydrogenase: AAW31_13055.
L-erythro-4-Hydroxyglutamate => (4R)-4-Hydroxy-2-oxoglutarate. L-erythro-4-Hydroxyglutamate + 2-Oxoglutarate <=> (4R)-4-Hydroxy-2-oxoglutarate + L-Glutamate (R05052, EC 2.6.1.1). Catalysed by aspartate aminotransferase: AAW31_02685.
L-erythro-4-Hydroxyglutamate => (4R)-4-Hydroxy-2-oxoglutarate. D-Aspartate + (4R)-4-Hydroxy-2-oxoglutarate <=> Oxaloacetate + L-erythro-4-Hydroxyglutamate (R05053, EC 2.6.1.21). Catalysed by D-alanine transaminase: AAW31_11390.
L-1-Pyrroline-3-hydroxy-5-carboxylate => L-erythro-4-Hydroxyglutamate. L-1-Pyrroline-3-hydroxy-5-carboxylate + NAD+ + 2 H2O <=> L-erythro-4-Hydroxyglutamate + NADH + H+ (R04444, EC 1.2.1.88). Catalysed by RHH-type transcriptional regulator, proline utilization regulon repressor / proline dehydrogenase / delta 1-pyrroline-5-carboxylate dehydrogenase: AAW31_13055.
L-1-Pyrroline-3-hydroxy-5-carboxylate => L-erythro-4-Hydroxyglutamate. L-1-Pyrroline-3-hydroxy-5-carboxylate + NADP+ + 2 H2O <=> L-erythro-4-Hydroxyglutamate + NADPH + H+ (R04445, EC 1.2.1.88). Catalysed by RHH-type transcriptional regulator, proline utilization regulon repressor / proline dehydrogenase / delta 1-pyrroline-5-carboxylate dehydrogenase: AAW31_13055.
L-Ornithine <=> L-Proline. L-Ornithine <=> L-Proline + Ammonia (R00671, EC 4.3.1.12). Catalysed by ornithine cyclodeaminase: AAW31_16860.
Peptide => L-Proline. Peptide + H2O <=> L-Proline + Peptide (R00135, EC 3.4.11.5). Catalysed by proline iminopeptidase: AAW31_05630.

Modules complete in this genome:
Polyamine biosynthesis, arginine => ornithine => putrescine (M00134)
Proline biosynthesis, glutamate => proline (M00015)
Proline degradation, proline => glutamate (M00970)
